Glycolysis in Thermocrinis albus DSM 14484

Genome GCF_000025605.1 (Aquificota); 7 of 18 orthologous groups present.

- Pgi, Glucose-6-phosphate isomerase (COG0166; EC 5.3.1.9): THAL_RS04675 (WP_012991955.1, 316 aa)
  alpha-D-glucose 6-phosphate = beta-D-fructose 6-phosphate
- FbaB, Fructose bisphosphate aldolase, class IA (COG1830; EC 4.1.2.13): THAL_RS02685 (WP_012991580.1, 266 aa)
  beta-D-fructose 1,6-bisphosphate = D-glyceraldehyde 3-phosphate + dihydroxyacetone phosphate
- TpiA, Triosephosphate isomerase (COG0149; EC 5.3.1.1): THAL_RS04170 (WP_012991863.1, 248 aa)
  D-glyceraldehyde 3-phosphate = dihydroxyacetone phosphate
- GapA, Glyceraldehyde-3-phosphate dehydrogenase (COG0057; EC 1.2.1.12): THAL_RS04690 (WP_012991958.1, 334 aa)
  D-glyceraldehyde 3-phosphate + phosphate + NAD(+) = (2R)-3-phospho-glyceroyl phosphate + NADH + H(+)
- Pgk, 3-phosphoglycerate kinase (COG0126; EC 2.7.2.3): THAL_RS05405 (WP_012992099.1, 405 aa)
  (2R)-3-phosphoglycerate + ATP = (2R)-3-phospho-glyceroyl phosphate + ADP
- ApgM, Phosphoglycerate mutase, BPG-independent, archaeal type (COG3635; EC 5.4.2.12): THAL_RS03195 (WP_012991675.1, 405 aa)
  (2R)-2-phosphoglycerate = (2R)-3-phosphoglycerate
- Eno, Enolase (COG0148; EC 4.2.1.11): THAL_RS02870 (WP_012991616.1, 428 aa)
  (2R)-2-phosphoglycerate = phosphoenolpyruvate + H2O
Not found in this genome: Glk (COG0837), Hxk (COG5026), OxdD (COG2140), PfkA (COG0205), RbsK (COG0524), Pfk2 (COG4809), Fba (COG0191), Fba1 (COG3588), GpmA (COG0588), GpmI (COG0696), PykF (COG0469)
